Asparagine biosynthesis in Nitratireductor OM-1

Genome GCF_003296175.1 (Alphaproteobacteria); 1 of 2 orthologous groups present.

- AsnB, Asparagine synthetase B (glutamine-hydrolyzing) (COG0367; EC 6.3.5.4): DEJ54_RS01740 (WP_113153046.1, 648 aa), DEJ54_RS07820 (WP_113154075.1, 591 aa)
  L-aspartate + L-glutamine + ATP + H2O = L-asparagine + L-glutamate + AMP + diphosphate + H(+)
Not found in this genome: AsnA (COG2502)
